Hexose metabolism in Pseudoselenomonas caprae

Class: Carbohydrate metabolism. Proteins placed by automatic annotation (unreviewed entries).

Member: aldose 1-epimerase (EC 5.1.3.3). Genes: FZ041_07780 (A0A5D6WKZ1)
  alpha-D-glucose = beta-D-glucose [RHEA:10264]
